(R)-pantothenate biosynthesis in Natronoflexus pectinivorans

Class: Cofactor biosynthesis. Proteins placed by automatic annotation (unreviewed entries).

Sub-pathway: (R)-pantoate from 3-methyl-2-oxobutanoate
Step 1 of 2: 3-methyl-2-oxobutanoate hydroxymethyltransferase (EC 2.1.2.11). Genes: panB (EV194_11231, A0A4R2GHQ2)
  (6R)-5,10-methylene-5,6,7,8-tetrahydrofolate + 3-methyl-2-oxobutanoate + H2O = 2-dehydropantoate + (6S)-5,6,7,8-tetrahydrofolate [RHEA:11824]
Step 2 of 2: 2-dehydropantoate 2-reductase (EC 1.1.1.169). Genes: EV194_10417 (A0A4R2GKG2)
  (R)-pantoate + NADP(+) = 2-dehydropantoate + NADPH + H(+) [RHEA:16233]

Sub-pathway: beta-alanine from L-aspartate
Step 1 of 1: aspartate 1-decarboxylase (EC 4.1.1.11). Genes: panD (EV194_10557, A0A4R2GIP1)
  L-aspartate + H(+) = beta-alanine + CO2 [RHEA:19497]

Sub-pathway: (R)-pantothenate from (R)-pantoate and beta-alanine
Step 1 of 1: pantoate--beta-alanine ligase (AMP-forming) (EC 6.3.2.1). Genes: panC (EV194_10556, A0A4R2GJN6)
  (R)-pantoate + beta-alanine + ATP = (R)-pantothenate + AMP + diphosphate + H(+) [RHEA:10912]
